Organism: Hyperthermus butylicus DSM 5456. Proteins placed by automatic annotation (unreviewed entries).

Member. Genes: Hbut_0753 (A2BKU6)
  C-terminal L-cysteinyl-[HypE protein] + carbamoyl phosphate + ATP + H2O = C-terminal S-carboxamide-L-cysteinyl-[HypE protein] + AMP + phosphate + diphosphate + H(+) [RHEA:55636]

Pathway: [NiFe] hydrogenase maturation (protein modification) in Hyperthermus butylicus DSM 5456.
